L-tyrosine biosynthesis in Heliorestis acidaminivorans

Class: Amino-acid biosynthesis. Proteins placed by automatic annotation (unreviewed entries).

Sub-pathway: (4-hydroxyphenyl)pyruvate from prephenate (NAD(+) route)
Step 1 of 1: prephenate dehydrogenase (EC 1.3.1.12). Genes: F9B85_02850 (A0A6I0EXU3)
  prephenate + NAD(+) = 3-(4-hydroxyphenyl)pyruvate + CO2 + NADH [RHEA:13869]
